Carbohydrate-active enzymes of one genome, by CAZy family (locus or protein name [GenBank protein]).
Glycoside Hydrolases (GH) in 21 proteins; GlycosylTransferases (GT) in 31 proteins; Carbohydrate Esterases (CE) in 3 proteins; Carbohydrate-Binding Modules (CBM) in 2 proteins

GH3 (1): LSG25_04400 (NagZ) [UHL65149.1]
GH8 (1): LSG25_00485 (BcsZ) [UHL64433.1]
GH23 (2): LSG25_10755 [UHL62577.1]; LSG25_17610 [UHL63830.1]
GH23+CBM50+CBM50 (1): LSG25_11540 [UHL62716.1]
GH31 (1): LSG25_08030 [UHL65806.1]
GH73 (1): LSG25_05260 (FlgJ) [UHL65309.1]
GH88 (1): LSG25_06710 [UHL65566.1]
GH102 (1): LSG25_17690 [UHL63844.1]
GH103 (1): LSG25_04515 (MltB) [UHL65172.1]
GH114 (1): LSG25_15730 [UHL66388.1]
GH144 (1): LSG25_02760 [UHL64843.1]
GH166 (1): LSG25_16705 [UHL63661.1]
GH166+CE21 (1): LSG25_16670 [UHL63654.1]
GHnc (3): LSG25_18965 [UHL64075.1]; LSG25_12365 [UHL62869.1]; LSG25_02885 (MltG) [UHL64867.1]
GT2 (6): LSG25_02630 [UHL64818.1]; LSG25_08290 [UHL65847.1]; LSG25_10505 [UHL66309.1]; LSG25_14430 [UHL63246.1]; LSG25_11215 [UHL62654.1]; LSG25_00495 (BcsA) [UHL64435.1]
GT4 (8): LSG25_08300 [UHL65849.1]; LSG25_19310 [UHL66438.1]; LSG25_08280 [UHL66283.1]; LSG25_14380 [UHL63236.1]; LSG25_14405 [UHL63241.1]; LSG25_16695 (PelF) [UHL63659.1]; LSG25_17450 [UHL63801.1]; LSG25_19320 [UHL64135.1]
GT4+GT4 (1): LSG25_19325 [UHL64136.1]
GT9 (2): LSG25_08270 [UHL65846.1]; LSG25_14190 (WaaC) [UHL63202.1]
GT19 (1): LSG25_02965 (LpxB) [UHL64882.1]
GT25 (1): LSG25_08320 [UHL65853.1]
GT28 (1): LSG25_08110 (MurG) [UHL65820.1]
GT30 (1): LSG25_14185 [UHL63201.1]
GT41 (1): LSG25_05115 [UHL65282.1]
GT51 (3): LSG25_03915 (PbpC) [UHL66218.1]; LSG25_11970 (MtgA) [UHL62798.1]; LSG25_16740 [UHL63668.1]
GT84+GH189+GH94 (2): LSG25_02765 [UHL64844.1]; LSG25_15745 [UHL63486.1]
GT104 (1): LSG25_09170 (EarP) [UHL66007.1]
GT119 (2): LSG25_08115 (FtsW) [UHL65821.1]; LSG25_12150 (RodA) [UHL62830.1]
GT121 (1): LSG25_14350 [UHL63231.1]
CE4 (1): LSG25_15460 (PuuE) [UHL63438.1]
CE11 (1): LSG25_08080 (LpxC) [UHL65814.1]
CBM50 (1): LSG25_03320 [UHL64949.1]

Together, these records describe Paralcaligenes sp. KSB-10.